MapMan bin: RNA biosynthesis > RNA polymerase II-dependent transcription > transcription co-activation > TFIId complex > TATA-box-binding component
Species: Marchantia polymorpha
Database: MapMan bin assignment (PLAZA 5.0)
Identifier: 15.3.4.2.1
Parent bin: RNA biosynthesis > RNA polymerase II-dependent transcription > transcription co-activation > TFIId complex

Genes assigned to this bin (1):
- Mapoly0025s0099
